Gut microbiome atlas model msp_0231: Porphyrin and chlorophyll metabolism
Organism: unclassified Erysipelotrichaceae (metagenomic species pangenome msp_0231)
16 reactions.
The model file names no subsystems; reactions are grouped by the subsystem or pathway that their identifiers have in BiGG, VMH, KEGG or MetaCyc, so a group may be only a fragment of its pathway.

reaction | equation | compartment | EC | gene rule | PMID
5-Aminolevulinate hydro-lyase(adding 5-aminolevulinate and | 2 5-Aminolevulinate -> 2 H2O + H+ + Porphobilinogen | cytosol | 4.2.1.24 | - | -
Porphobilinogen ammonia-lyase (polymerizing) | H2O + 4 Porphobilinogen -> 4 NH3 + Hydroxymethylbilane | cytosol | 2.5.1.61, 4.3.1.8 | - | -
Hydroxymethylbilane hydro-lyase(cyclizing) | Hydroxymethylbilane <-> H2O + UroporphyrinogenIII | cytosol | 4.2.1.75 | - | -
S-Adenosyl-L-methionine:uroporphyrin-III C-methyltransferase | 2 S-Adenosyl-L-methionine + UroporphyrinogenIII <-> 2 S-Adenosyl-homocysteine + 2 H+ + Precorrin 2 | cytosol | 2.1.1.107 | - | -
(S)-4-Amino-5-oxopentanoate 4,5-aminomutase | 5-Aminolevulinate <-> L-Glutamate1-semialdehyde | cytosol | 5.4.3.8 | - | -
L-glutamate-semialdehyde: NADP+ | NADPH + H+ + L-Glutamyl-tRNA-Glu <-> NADP + L-Glutamate1-semialdehyde + tRNA-Glu | cytosol | 1.2.1.70 | - | -
L-Glutamate:tRNA(Glu) ligase (AMP-forming) | ATP + L-Glutamate + H+ + tRNA-Glu -> PPi + AMP + L-Glutamyl-tRNA-Glu | cytosol | 6.1.1.17, 6.1.1.24 | - | -
S-Adenosyl-L-methionine:uroporphyrin-III C-methyltransferase | 2 H+ + Siroheme -> Sirohydrochlorin + Fe2+ | cytosol | 4.99.1.4 | - | -
S-Adenosyl-L-methionine:uroporphyrin-III C-methyltransferase | NADH + H+ + Sirohydrochlorin -> NAD + Precorrin 2 | cytosol | 1.3.1.76, 2.1.1.107 | - | -
Protoporphyrin ferro-lyase | Protoporphyrin + Fe2+ -> Heme + 2 H+ | cytosol | 4.99.1.1 | - | -
Nicotinate-nucleotide:dimethylbenzimidazole | Nicotinate ribonucleotide + Dimethylbenzimidazole <-> H+ + Niacin + alpha-Ribazole 5'-phosphate | cytosol | 2.4.2.21 | - | -
alpha-ribazole 5-phosphate phosphatase | H2O + alpha-Ribazole 5'-phosphate -> Phosphate + H+ + alpha-Ribazole | cytosol | 3.1.3.73 | - | -
coproporphyrinogen-III:S-adenosyl-L-methionine | 2 S-Adenosyl-L-methionine + CoproporphyrinogenIII <-> 2 CO2 + 2 L-Methionine + ProtoporphyrinogenIX + 2 5'-Deoxyadenosine | cytosol | 1.3.99.22 | - | -
cob(I)alamin adenosyltransferase | ATP + Cbl <-> Calomide + Triphosphate | cytosol | 2.5.1.17 | - | -
ATP:cob(I)yrinic acid-a,c-diamide Cobeta-adenosyltransferase | Triphosphate + Adenosyl cobyrinate diamide -> ATP + Cob(I)yrinate diamide | cytosol | 2.5.1.17 | - | -
ATP:cobinamide Cobeta-adenosyltransferase | Triphosphate + Adenosyl cobinamide -> ATP + Cobinamide | cytosol | 2.5.1.17 | - | -